Propanoate metabolism - Bacillus aerophilus
KEGG pathway baer00640
Organism: Bacillus aerophilus (Prokaryotes > Bacteria > Bacilli > Bacillus)
The steps and any description are KEGG's general ones. This genome's genes are matched to them by orthology.
Class: Metabolism > Carbohydrate metabolism

Reactions
- Propanoyl-CoA <=> Propenoyl-CoA. Electron-transferring flavoprotein + Propanoyl-CoA <=> Reduced electron-transferring flavoprotein + Propenoyl-CoA (R04432, EC 1.3.8.1). Catalysed by butyryl-CoA dehydrogenase: BAE_05720.
- 3-Oxopropanoate => Acetyl-CoA. 3-Oxopropanoate + CoA + NAD+ <=> Acetyl-CoA + CO2 + NADH + H+ (R00705, EC 1.2.1.18, 1.2.1.27). Catalysed by malonate-semialdehyde dehydrogenase (acetylating) / methylmalonate-semialdehyde dehydrogenase: mmsA (BAE_16620).
- 3-Oxopropanoate => Acetyl-CoA. 3-Oxopropanoate + CoA + NADP+ <=> Acetyl-CoA + CO2 + NADPH + H+ (R00706, EC 1.2.1.18). Catalysed by malonate-semialdehyde dehydrogenase (acetylating) / methylmalonate-semialdehyde dehydrogenase: mmsA.
- Propanoyl-CoA => (S)-Methylmalonyl-CoA. ATP + Propanoyl-CoA + HCO3- <=> ADP + Orthophosphate + (S)-Methylmalonyl-CoA (R01859, EC 6.4.1.3). Catalysed by propionyl-CoA carboxylase beta subunit: BAE_18570.
- (S)-Methylmalonyl-CoA <=> (R)-Methylmalonyl-CoA. (R)-Methylmalonyl-CoA <=> (S)-Methylmalonyl-CoA (R02765, EC 5.1.99.1). Catalysed by methylmalonyl-CoA/ethylmalonyl-CoA epimerase: mce (BAE_18575).
- Oxaloacetate + Propanoyl-CoA <=> 2-Methylcitrate. 2-Methylcitrate + CoA <=> Propanoyl-CoA + Oxaloacetate + H2O (R00931, EC 2.3.3.5). Catalysed by 2-methylcitrate synthase: BAE_01250.
- 2-Methylcitrate => (Z)-But-2-ene-1,2,3-tricarboxylate. 2-Methylcitrate <=> (Z)-But-2-ene-1,2,3-tricarboxylate + H2O (R04424, EC 4.2.1.79). Catalysed by 2-methylcitrate dehydratase: prpD (BAE_17120).
- (Z)-But-2-ene-1,2,3-tricarboxylate <=> (2S,3R)-3-Hydroxybutane-1,2,3-tricarboxylate. (2S,3R)-3-Hydroxybutane-1,2,3-tricarboxylate <=> (Z)-But-2-ene-1,2,3-tricarboxylate + H2O (R04425, EC 4.2.1.99). Catalysed by aconitate hydratase A / 2-methylisocitrate dehydratase: acnA (BAE_16390).
- (2S,3R)-3-Hydroxybutane-1,2,3-tricarboxylate <=> Succinate. (2S,3R)-3-Hydroxybutane-1,2,3-tricarboxylate <=> Pyruvate + Succinate (R00409, EC 4.1.3.30). Catalysed by methylisocitrate lyase: prpB (BAE_17115).
- Propanoyl-CoA <=> Propionyladenylate. Propionyladenylate + CoA <=> AMP + Propanoyl-CoA (R00926, EC 6.2.1.1). Catalysed by acetyl-CoA synthetase: BAE_01490, BAE_01600, BAE_16765.
- Propionyladenylate <=> Propanoate. ATP + Propanoate <=> Diphosphate + Propionyladenylate (R01354, EC 6.2.1.1). Catalysed by acetyl-CoA synthetase: BAE_01490, BAE_01600, BAE_16765.
- Propanoyl phosphate <=> Propanoyl-CoA. Propanoyl-CoA + Orthophosphate <=> Propanoyl phosphate + CoA (R00921, EC 2.3.1.8). Catalysed by phosphate acetyltransferase: pta (BAE_05940).
- Thiamin diphosphate + 2-Oxobutanoate => 2-(alpha-Hydroxypropyl)thiamine diphosphate. 2-Oxobutanoate + Thiamin diphosphate <=> 2-(alpha-Hydroxypropyl)thiamine diphosphate + CO2 (R10996, EC 1.2.4.4). Catalysed by 2-oxoisovalerate dehydrogenase E1 component subunit alpha: BAE_18630; 2-oxoisovalerate dehydrogenase E1 component subunit beta: BAE_18625.
- 2-(alpha-Hydroxypropyl)thiamine diphosphate + Enzyme N6-(lipoyl)lysine <=> Enzyme N6-(S-propyldihydrolipoyl)lysine + Thiamin diphosphate (R10997, EC 1.2.4.4). Catalysed by 2-oxoisovalerate dehydrogenase E1 component subunit alpha: BAE_18630; 2-oxoisovalerate dehydrogenase E1 component subunit beta: BAE_18625.
- Enzyme N6-(S-propyldihydrolipoyl)lysine => Enzyme N6-(dihydrolipoyl)lysine + Propanoyl-CoA. Propanoyl-CoA + Enzyme N6-(dihydrolipoyl)lysine <=> CoA + Enzyme N6-(S-propyldihydrolipoyl)lysine (R10998, EC 2.3.1.168). Catalysed by 2-oxoisovalerate dehydrogenase E2 component (dihydrolipoyl transacylase): BAE_18620.
- Enzyme N6-(dihydrolipoyl)lysine => Enzyme N6-(lipoyl)lysine. Enzyme N6-(dihydrolipoyl)lysine + NAD+ <=> Enzyme N6-(lipoyl)lysine + NADH + H+ (R07618, EC 1.8.1.4). Catalysed by dihydrolipoyl dehydrogenase: lpdA (BAE_13625), lpdA (BAE_13800), lpdA (BAE_14665), lpdA (BAE_18635).
- Propanoate <=> Propanoyl phosphate. ATP + Propanoate <=> ADP + Propanoyl phosphate (R01353, EC 2.7.2.1). Catalysed by acetate kinase: BAE_01365.
- beta-Alanine <=> 3-Oxopropanoate. beta-Alanine + 2-Oxoglutarate <=> 3-Oxopropanoate + L-Glutamate (R00908, EC 2.6.1.19). Catalysed by 4-aminobutyrate aminotransferase / (S)-3-amino-2-methylpropionate transaminase / 5-aminovalerate transaminase: BAE_09750.
- Acetyl-CoA => Malonyl-CoA. ATP + Acetyl-CoA + HCO3- <=> ADP + Orthophosphate + Malonyl-CoA (R00742, EC 6.4.1.2). Catalysed by acetyl-CoA carboxylase, biotin carboxylase subunit: BAE_16790, accC (BAE_18735); acetyl-CoA carboxylase carboxyl transferase subunit alpha: BAE_01280, BAE_13530; acetyl-CoA carboxylase carboxyl transferase subunit beta: BAE_01285; acetyl-CoA carboxylase biotin carboxyl carrier protein: BAE_16785, accB (BAE_18740).
- (S)-Methylmalonate semialdehyde => Propanoyl-CoA. (S)-Methylmalonate semialdehyde + CoA + NAD+ <=> Propanoyl-CoA + CO2 + NADH + H+ (R00935, EC 1.2.1.27). Catalysed by malonate-semialdehyde dehydrogenase (acetylating) / methylmalonate-semialdehyde dehydrogenase: mmsA.
- Succinate <=> Succinyl-CoA. ATP + Succinate + CoA <=> ADP + Orthophosphate + Succinyl-CoA (R00405, EC 6.2.1.5). Catalysed by succinyl-CoA synthetase alpha subunit: BAE_15435; succinyl-CoA synthetase beta subunit: BAE_15430.
- 2-Hydroxybutanoic acid <=> 2-Oxobutanoate. 2-Hydroxybutanoic acid + NAD+ <=> 2-Oxobutanoate + NADH + H+ (R01000, EC 1.1.1.27). Catalysed by L-lactate dehydrogenase: BAE_09280.
- Glycerone phosphate => Methylglyoxal. Glycerone phosphate <=> Methylglyoxal + Orthophosphate (R01016, EC 4.2.3.3). Catalysed by methylglyoxal synthase: mgsA (BAE_17795).
- (S)-Lactaldehyde <=> Methylglyoxal. (S)-Lactaldehyde + NADP+ <=> Methylglyoxal + NADPH + H+ (R02260, EC 1.1.1.283). Catalysed by methylglyoxal/glyoxal reductase: BAE_01835, BAE_03585, BAE_08915.

Modules complete in this genome
- Methylcitrate cycle (M00982)
